Phosphatidylinositol phosphate biosynthesis in Streptomyces smaragdinus

Class: Phospholipid metabolism. Proteins placed by automatic annotation (unreviewed entries).

Member. Genes: pgsA (SRB5_20500, A0A7K0CEN1)
  1,2-di-(9Z-octadecenoyl)-sn-glycero-3-cytidine-5'-diphosphate + 1D-myo-inositol 3-phosphate = 1,2-di-(9Z-octadecenoyl)-sn-glycero-3-phospho-(1D-myo-inositol-3-phosphate) + CMP + H(+) [RHEA:61216]
  a CDP-1,2-diacyl-sn-glycerol + 1D-myo-inositol 3-phosphate = a 1,2-diacyl-sn-glycero-3-phospho-(1D-myo-inositol-3-phosphate) + CMP + H(+) [RHEA:60504]
